# Nitrotoluene degradation - Billgrantia diversa
KEGG pathway hamc00633
Organism: Billgrantia diversa (Prokaryotes > Bacteria > other Gammaproteobacteria > Billgrantia)
Genes are placed on KEGG's reference pathway by orthology. The organism may not use every step.
Class: Metabolism > Xenobiotics biodegradation and metabolism

[Reactions]
- Trinitrotoluene => 4-Hydroxylamino-2,6-dinitrotoluene. Trinitrotoluene + 2 NADPH + 2 H+ <=> 4-Hydroxylamino-2,6-dinitrotoluene + 2 NADP+ + H2O (R08014, EC 1.-.-.-). Catalysed by N-ethylmaleimide reductase: HNO52_15825.
- Trinitrotoluene => 4-Hydroxylamino-2,6-dinitrotoluene. Trinitrotoluene + 2 NADH + 2 H+ <=> 4-Hydroxylamino-2,6-dinitrotoluene + 2 NAD+ + H2O (R08017, EC 1.-.-.-). Catalysed by N-ethylmaleimide reductase: HNO52_15825.
- Trinitrotoluene => 2-Hydroxylamino-4,6-dinitrotoluene. Trinitrotoluene + 2 NADH + 2 H+ <=> 2-Hydroxylamino-4,6-dinitrotoluene + 2 NAD+ + H2O (R08042, EC 1.-.-.-). Catalysed by N-ethylmaleimide reductase: HNO52_15825.
